CDP-diacylglycerol biosynthesis in Glarea lozoyensis 74030

Class: Phospholipid metabolism. Proteins placed by automatic annotation (unreviewed entries).

Sub-pathway: CDP-diacylglycerol from sn-glycerol 3-phosphate
Step 3 of 3: phosphatidate cytidylyltransferase (EC 2.7.7.41). Genes: M7I_5786 (H0EST9)
  a 1,2-diacyl-sn-glycero-3-phosphate + CTP + H(+) = a CDP-1,2-diacyl-sn-glycerol + diphosphate [RHEA:16229]

Not placed at a step:
Other members. Genes: M7I_6934 (H0EVX7)
